Organism: Pullulanibacillus camelliae. Proteins placed by automatic annotation (unreviewed entries).

Member: aldose 1-epimerase (EC 5.1.3.3). Genes: GCM10011391_00410 (A0A8J2VJJ8)
  alpha-D-glucose = beta-D-glucose [RHEA:10264]

Pathway: hexose metabolism (carbohydrate metabolism) in Pullulanibacillus camelliae.
